Pseudomonas sp. P108
====================

Carbohydrate-active enzymes of this genome, by CAZy family (locus or protein name [GenBank protein]).
Taxonomy ID: 1837993
Lineage: cellular organisms; Bacteria; Pseudomonadati; Pseudomonadota; Gammaproteobacteria; Pseudomonadales; Pseudomonadaceae; Pseudomonas; unclassified Pseudomonas
Glycoside Hydrolases (GH) in 36 proteins; GlycosylTransferases (GT) in 48 proteins; Polysaccharide Lyases (PL) in 3 proteins; Carbohydrate Esterases (CE) in 4 proteins; Auxiliary Activitys (AA) in 1 proteins; Carbohydrate-Binding Modules (CBM) in 9 proteins

GH3 (2): QOM10_06895 (BglX) [WNZ85670.1]; QOM10_20075 (NagZ) [WNZ82592.1]
GH13 (4): QOM10_16000 [WNZ81804.1]; QOM10_23690 (TreC) [WNZ83269.1]; QOM10_15940 [WNZ81792.1]; QOM10_15995 (TreS) [WNZ81803.1]
GH15 (1): QOM10_09775 [WNZ86216.1]
GH17 (1): QOM10_08510 [WNZ85979.1]
GH17+GT2 (1): QOM10_05830 [WNZ85465.1]
GH18 (1): QOM10_18420 [WNZ82272.1]
GH19 (1): QOM10_06295 [WNZ85553.1]
GH23 (4): QOM10_20850 [WNZ82739.1]; QOM10_10655 [WNZ86376.1]; QOM10_20140 [WNZ82605.1]; QOM10_05380 (MltF) [WNZ85378.1]
GH23+CBM50+CBM50 (1): QOM10_17405 [WNZ82074.1]
GH28 (1): QOM10_10490 [WNZ86343.1]
GH32 (1): QOM10_15300 [WNZ81672.1]
GH50 (1): QOM10_06580 [WNZ85607.1]
GH73 (1): QOM10_08015 (FlgJ) [WNZ85884.1]
GH77 (1): QOM10_15935 (MalQ) [WNZ81791.1]
GH102 (1): QOM10_27315 [WNZ83949.1]
GH103 (2): QOM10_25670 [WNZ83638.1]; QOM10_25705 (MltB) [WNZ83644.1]
GH186 (2): QOM10_01845 [WNZ84710.1]; QOM10_05575 [WNZ85417.1]
GHnc (6): QOM10_19940 [WNZ82566.1]; QOM10_28800 [WNZ84234.1]; QOM10_29915 (fragment) [WNZ87503.1]; QOM10_13595 [WNZ86937.1]; QOM10_21455 (MltG) [WNZ82854.1]; QOM10_25700 [WNZ83643.1]
GT2 (15): QOM10_07340 [WNZ85755.1]; QOM10_08075 [WNZ85896.1]; QOM10_00840 (PgaC) [WNZ84522.1]; QOM10_21025 [WNZ82772.1]; QOM10_15370 (ArnC) [WNZ81685.1]; QOM10_05145 (Alg8) [WNZ85335.1]; QOM10_02155 [WNZ84770.1]; QOM10_10875 [WNZ86420.1]; QOM10_20975 [WNZ82763.1]; QOM10_01850 (MdoH) [WNZ84711.1]; QOM10_15970 [WNZ81798.1]; QOM10_02350 [WNZ84809.1]; QOM10_09710 [WNZ86203.1]; QOM10_10870 [WNZ86419.1]; QOM10_21015 [WNZ87215.1]
GT2+GT2+GT4 (1): QOM10_08030 [WNZ85887.1]
GT4 (10): QOM10_29310 [WNZ84332.1]; QOM10_29355 [WNZ84341.1]; QOM10_02310 [WNZ84801.1]; QOM10_22895 [WNZ83114.1]; QOM10_10885 [WNZ86422.1]; QOM10_29315 [WNZ84333.1]; QOM10_29350 [WNZ84340.1]; QOM10_29345 [WNZ84339.1]; QOM10_19925 [WNZ82563.1]; QOM10_04765 [WNZ87131.1]
GT4+GT4 (1): QOM10_07320 [WNZ85751.1]
GT5 (1): QOM10_15925 (GlgA) [WNZ81789.1]
GT9 (2): QOM10_02305 (WaaC) [WNZ84800.1]; QOM10_02300 (WaaF) [WNZ84799.1]
GT19 (1): QOM10_05950 (LpxB) [WNZ85489.1]
GT28 (1): QOM10_24130 (MurG) [WNZ83354.1]
GT30 (1): QOM10_02425 (WaaA) [WNZ84824.1]
GT35 (1): QOM10_01735 [WNZ84689.1]
GT44 (1): QOM10_03060 (fragment) [WNZ84947.1]
GT51 (3): QOM10_02005 [WNZ84741.1]; QOM10_24805 (MrcB) [WNZ83474.1]; QOM10_27615 (MtgA) [WNZ84009.1]
GT83 (1): QOM10_15385 (ArnT) [WNZ81688.1]
GT104 (1): QOM10_20750 (EarP) [WNZ82720.1]
GT119 (2): QOM10_25710 (RodA) [WNZ87248.1]; QOM10_24135 (FtsW) [WNZ87236.1]
GT121 (1): QOM10_10880 [WNZ86421.1]
GTnc (3): QOM10_20965 (fragment) [WNZ82761.1]; QOM10_08100 (PseG) [WNZ85901.1]; QOM10_13645 [WNZ86947.1]
PL1 (1): QOM10_10425 [WNZ86330.1]
PL5 (1): QOM10_05115 [WNZ85329.1]
PL7 (1): QOM10_27230 [WNZ83933.1]
CE4 (1): QOM10_09040 (PuuE) [WNZ86078.1]
CE4+GH153 (1): QOM10_00835 (PgaB) [WNZ84521.1]
CE9 (1): QOM10_05420 (NagA) [WNZ85386.1]
CE11 (1): QOM10_24100 (LpxC) [WNZ83348.1]
AA10 (1): QOM10_18425 [WNZ82273.1]
CBM48+GH13 (3): QOM10_15950 (GlgX) [WNZ81794.1]; QOM10_15930 (TreZ) [WNZ81790.1]; QOM10_15990 (GlgB) [WNZ81802.1]
CBM50 (5): QOM10_01360 (LysM) [WNZ84619.1]; QOM10_00100 [WNZ84383.1]; QOM10_02610 [WNZ84861.1]; QOM10_13575 [WNZ86933.1]; QOM10_06035 [WNZ87140.1]